Organism: Panicum hallii
Source: MapMan bin assignment (PLAZA 5.0)

Genes assigned to this bin (1):
- Pahal.9G067300

MapMan bin: Carbohydrate metabolism > sucrose metabolism > biosynthesis > cytosolic phosphoglucose isomerase
Identifier: 3.1.2.4
Parent bin: Carbohydrate metabolism > sucrose metabolism > biosynthesis
